MapMan bin: Cell cycle organisation > mitosis and meiosis > metaphase to anaphase transition > Anaphase-Promoting Complex/Cyclosome (APC/C)-dependent ubiquitination
Species: Lactuca sativa
Database: MapMan bin assignment (PLAZA 5.0)
Identifier: 13.3.3.1
Parent bin: Cell cycle organisation > mitosis and meiosis > metaphase to anaphase transition
Child terms with annotated genes: Cell cycle organisation > mitosis and meiosis > metaphase to anaphase transition > Anaphase-Promoting Complex/Cyclosome (APC/C)-dependent ubiquitination > APC/C E3 ubiquitin protein ligase complex (10); Cell cycle organisation > mitosis and meiosis > metaphase to anaphase transition > Anaphase-Promoting Complex/Cyclosome (APC/C)-dependent ubiquitination > E2 ubiquitin-conjugating protein (2); Cell cycle organisation > mitosis and meiosis > metaphase to anaphase transition > Anaphase-Promoting Complex/Cyclosome (APC/C)-dependent ubiquitination > activator protein (FZR) (3); Cell cycle organisation > mitosis and meiosis > metaphase to anaphase transition > Anaphase-Promoting Complex/Cyclosome (APC/C)-dependent ubiquitination > activator protein (CDC20) (3); Cell cycle organisation > mitosis and meiosis > metaphase to anaphase transition > Anaphase-Promoting Complex/Cyclosome (APC/C)-dependent ubiquitination > regulatory protein (OSD1/UVI4) (1)

Cell cycle organisation > mitosis and meiosis > metaphase to anaphase transition > Anaphase-Promoting Complex/Cyclosome (APC/C)-dependent ubiquitination > APC/C E3 ubiquitin protein ligase complex (10):
Lsat_1_v5_gn_5_34581, Lsat_1_v5_gn_4_57080, Lsat_1_v5_gn_7_28060, Lsat_1_v5_gn_5_17960, Lsat_1_v5_gn_4_151201, Lsat_1_v5_gn_5_69681, Lsat_1_v5_gn_2_124500, Lsat_1_v5_gn_7_102480, Lsat_1_v5_gn_8_50141, Lsat_1_v5_gn_9_29980

Cell cycle organisation > mitosis and meiosis > metaphase to anaphase transition > Anaphase-Promoting Complex/Cyclosome (APC/C)-dependent ubiquitination > E2 ubiquitin-conjugating protein (2):
- Lsat_1_v5_gn_2_29320
- Lsat_1_v5_gn_6_46580

Cell cycle organisation > mitosis and meiosis > metaphase to anaphase transition > Anaphase-Promoting Complex/Cyclosome (APC/C)-dependent ubiquitination > activator protein (FZR) (3):
Lsat_1_v5_gn_6_79080 Lsat_1_v5_gn_9_65820 Lsat_1_v5_gn_6_8280

Cell cycle organisation > mitosis and meiosis > metaphase to anaphase transition > Anaphase-Promoting Complex/Cyclosome (APC/C)-dependent ubiquitination > activator protein (CDC20) (3):
- Lsat_1_v5_gn_3_39920
- Lsat_1_v5_gn_6_17160
- Lsat_1_v5_gn_9_47341

Cell cycle organisation > mitosis and meiosis > metaphase to anaphase transition > Anaphase-Promoting Complex/Cyclosome (APC/C)-dependent ubiquitination > regulatory protein (OSD1/UVI4) (1):
- Lsat_1_v5_gn_8_79401
